L-arginine biosynthesis in Anaerobium acetethylicum

Class: Amino-acid biosynthesis. Proteins placed by automatic annotation (unreviewed entries).

Sub-pathway: N(2)-acetyl-L-ornithine from L-glutamate
Step 1 of 4: amino-acid N-acetyltransferase (EC 2.3.1.1); glutamate N-acetyltransferase (EC 2.3.1.35). Genes: argJ (SAMN05421730_100874, A0A1D3TT41)
  L-glutamate + acetyl-CoA = N-acetyl-L-glutamate + CoA + H(+) [RHEA:24292]
  N(2)-acetyl-L-ornithine + L-glutamate = N-acetyl-L-glutamate + L-ornithine [RHEA:15349]
Step 2 of 4: acetylglutamate kinase (EC 2.7.2.8). Genes: argB (SAMN05421730_100875, A0A1D3TT53)
  N-acetyl-L-glutamate + ATP = N-acetyl-L-glutamyl 5-phosphate + ADP [RHEA:14629]
Step 3 of 4: N-acetyl-gamma-glutamyl-phosphate reductase (EC 1.2.1.38). Genes: argC (SAMN05421730_100873, A0A1D3TT50)
  N-acetyl-L-glutamate 5-semialdehyde + phosphate + NADP(+) = N-acetyl-L-glutamyl 5-phosphate + NADPH + H(+) [RHEA:21588]
Step 4 of 4: acetylornithine transaminase (EC 2.6.1.11). Genes: argD (SAMN05421730_100876, A0A1D3TT35)
  N(2)-acetyl-L-ornithine + 2-oxoglutarate = N-acetyl-L-glutamate 5-semialdehyde + L-glutamate [RHEA:18049]

Sub-pathway: carbamoyl phosphate from bicarbonate
Step 1 of 1: carbamoyl-phosphate synthase (glutamine-hydrolyzing) (EC 6.3.5.5). Genes: carA (SAMN05421730_10622, A0A1D3TZ60)
  hydrogencarbonate + L-glutamine + 2 ATP + H2O = carbamoyl phosphate + L-glutamate + 2 ADP + phosphate + 2 H(+) [RHEA:18633]
  L-glutamine + H2O = L-glutamate + NH4(+) [RHEA:15889]
Step 1 of 1: carbamoyl-phosphate synthase (glutamine-hydrolyzing) (EC 6.3.5.5); carbamoyl-phosphate synthase (ammonia) (EC 6.3.4.16). Genes: carB (SAMN05421730_10623, A0A1D3TZ53)
  hydrogencarbonate + L-glutamine + 2 ATP + H2O = carbamoyl phosphate + L-glutamate + 2 ADP + phosphate + 2 H(+) [RHEA:18633]
  hydrogencarbonate + NH4(+) + 2 ATP = carbamoyl phosphate + 2 ADP + phosphate + 2 H(+) [RHEA:18029]

Sub-pathway: L-arginine from L-ornithine and carbamoyl phosphate
Step 2 of 3: argininosuccinate synthase (EC 6.3.4.5). Genes: argG (SAMN05421730_100872, A0A1D3TT42)
  L-citrulline + L-aspartate + ATP = 2-(N(omega)-L-arginino)succinate + AMP + diphosphate + H(+) [RHEA:10932]
Step 3 of 3: argininosuccinate lyase (EC 4.3.2.1). Genes: argH (SAMN05421730_1001359, A0A1D3TP58)
  2-(N(omega)-L-arginino)succinate = fumarate + L-arginine [RHEA:24020]

Not placed at a step:
Other members. Genes: argR (SAMN05421730_1001140, A0A1D3TNJ1)
